Zosma431g00080 targets
Zostera marina, PlantRegMap

Method: promoter scan with the factor's binding motif, no further support

Genes with the motif in their promoter (228):
Zosma160g00170, Zosma386g00030, Zosma2g01790, Zosma49g00200, Zosma251g00110, Zosma21g00260, Zosma152g00140, Zosma8g00960, Zosma8g01580, Zosma11g01140, Zosma12g00570, Zosma251g00120, Zosma397g00010, Zosma215g00410, Zosma44g00790, Zosma14g00710, Zosma2g00230, Zosma80g00490, Zosma287g00030, Zosma25g01620, Zosma192g00200, Zosma107g00100, Zosma44g00260, Zosma28g01070, Zosma35g00110,
Zosma84g00170, Zosma53g00720, Zosma18g00500, Zosma3g00720, Zosma81g00290, Zosma248g00420, Zosma258g00130, Zosma213g00190, Zosma70g00420, Zosma446g00090, Zosma171g00190, Zosma182g00410, Zosma114g00890, Zosma40g00280, Zosma41g01190, Zosma114g00410, Zosma39g00710, Zosma21g00570, Zosma225g00130, Zosma21g00560, Zosma182g00270, Zosma89g00560, Zosma23g01340, Zosma132g00580, Zosma379g00140,
Zosma158g00340, Zosma3g02000, Zosma56g01190, Zosma202g00010, Zosma5g02470, Zosma323g00130, Zosma17g00590, Zosma81g01000, Zosma176g00410, Zosma1g01250, Zosma170g00250, Zosma338g00140, Zosma15g01730, Zosma174g00410, Zosma230g00230, Zosma9g01030, Zosma141g00260, Zosma166g00260, Zosma135g00550, Zosma139g00060, Zosma164g00230, Zosma1g02210, Zosma46g00410, Zosma3g00680, Zosma69g00660,
Zosma268g00030, Zosma68g00170, Zosma30g00370, Zosma8g00250, Zosma258g00290, Zosma730g00040, Zosma314g00190, Zosma350g00020, Zosma110g00340, Zosma95g00050, Zosma166g00770, Zosma2g01760, Zosma373g00060, Zosma248g00480, Zosma68g00200, Zosma33g00640, Zosma330g00140, Zosma77g00220, Zosma57g00690, Zosma52g01160, Zosma165g00220, Zosma109g00120, Zosma115g00290, Zosma15g01530, Zosma37g00200,
Zosma93g00150, Zosma524g00040, Zosma178g00260, Zosma345g00170, Zosma66g00800, Zosma69g00190, Zosma106g00420, Zosma289g00040, Zosma156g00490, Zosma373g00080, Zosma34g01320, Zosma25g00850, Zosma75g00100, Zosma15g01540, Zosma427g00080, Zosma174g00420, Zosma50g00450, Zosma122g00170, Zosma373g00070, Zosma56g01150, Zosma265g00300, Zosma114g00220, Zosma123g00250, Zosma50g00460, Zosma49g00340,
Zosma10g00260, Zosma2g01560, Zosma258g00240, Zosma80g00370, Zosma196g00230, Zosma169g00240, Zosma222g00080, Zosma313g00270, Zosma24g00230, Zosma177g00350, Zosma124g00160, Zosma237g00040, Zosma98g00270, Zosma107g00680, Zosma24g01460, Zosma68g00180, Zosma4g00890, Zosma137g00500, Zosma42g01310, Zosma46g00400, Zosma171g00180, Zosma70g00730, Zosma1249g00040, Zosma26g01170, Zosma41g01180,
Zosma317g00030, Zosma477g00050, Zosma97g00710, Zosma86g00320, Zosma27g01250, Zosma48g00100, Zosma22g00710, Zosma8g00420, Zosma25g01360, Zosma75g00590, Zosma190g00030, Zosma24g00450, Zosma171g00130, Zosma77g00840, Zosma71g00390, Zosma106g00160, Zosma310g00080, Zosma261g00090, Zosma158g00330, Zosma29g00180, Zosma7g00570, Zosma255g00030, Zosma45g00210, Zosma44g01260, Zosma166g00500,
Zosma106g00150, Zosma106g00760, Zosma146g00730, Zosma110g00130, Zosma41g00510, Zosma415g00010, Zosma296g00040, Zosma58g00910, Zosma224g00290, Zosma91g00550, Zosma644g00020, Zosma73g00010, Zosma22g01350, Zosma11g01110, Zosma268g00040, Zosma353g00080, Zosma221g00050, Zosma317g00310, Zosma137g00250, Zosma79g00700, Zosma2g01920, Zosma1g03360, Zosma5g00860, Zosma82g00810, Zosma48g00090,
Zosma17g00210, Zosma87g00950, Zosma149g00250, Zosma192g00510, Zosma13g00770, Zosma30g00360, Zosma53g00110, Zosma15g01740, Zosma57g00280, Zosma2g00480, Zosma109g00130, Zosma312g00010, Zosma153g00310, Zosma75g00310, Zosma38g00200, Zosma335g00010, Zosma21g00270, Zosma179g00330, Zosma135g00160, Zosma105g00040, Zosma69g00890, Zosma13g00720, Zosma5g00210, Zosma184g00190, Zosma25g01230,
Zosma221g00040, Zosma58g00920, Zosma54g00710
